Pathway: Phenylalanine metabolism - Mycolicibacterium phocaicum
KEGG pathway mphu00360
Organism: Mycolicibacterium phocaicum (Prokaryotes > Bacteria > Actinomycetota > Mycolicibacterium)
Derived from the reference map by orthology, which does not show that the pathway is active here.
Class: Metabolism > Amino acid metabolism

## Trans-cinnamate degradation, trans-cinnamate => acetyl-CoA (module M00545, partly present)
(1) trans-Cinnamate => cis-3-(3-Carboxyethenyl)-3,5-cyclohexadiene-1,2-diol. trans-Cinnamate + Oxygen + NADH + H+ <=> cis-3-(3-Carboxyethenyl)-3,5-cyclohexadiene-1,2-diol + NAD+ (R06783, EC 1.14.12.19). Catalysed by 3-phenylpropionate/trans-cinnamate dioxygenase ferredoxin reductase component: MPHO_51230, MPHO_05660.
(2) cis-3-(3-Carboxyethenyl)-3,5-cyclohexadiene-1,2-diol => trans-2,3-Dihydroxycinnamate. Reaction R06785. No gene is listed for this step.
(3) From the substrate of step 1: trans-Cinnamate => trans-3-Hydroxycinnamate. Reaction R06781. No gene is listed for this step.
(4) trans-3-Hydroxycinnamate => trans-2,3-Dihydroxycinnamate. trans-3-Hydroxycinnamate + Oxygen + NADH + H+ <=> trans-2,3-Dihydroxycinnamate + H2O + NAD+ (R06787, EC 1.14.13.127). Catalysed by 3-(3-hydroxy-phenyl)propionate hydroxylase: mhpA (MPHO_21620).
(5) trans-2,3-Dihydroxycinnamate => 2-Hydroxy-6-ketononatrienedioate. Reaction R06788. No gene is listed for this step.
(6) 2-Hydroxy-6-ketononatrienedioate => 2-Hydroxy-2,4-pentadienoate. Reaction R06789. No gene is listed for this step.
(7) 2-Hydroxy-2,4-pentadienoate => 4-Hydroxy-2-oxopentanoate. 2-Hydroxy-2,4-pentadienoate + H2O <=> 4-Hydroxy-2-oxopentanoate (R02601, EC 4.2.1.80). Catalysed by 2-keto-4-pentenoate hydratase: MPHO_44000, MPHO_21640.
(8) 4-Hydroxy-2-oxopentanoate => Acetaldehyde. Acetaldehyde + Pyruvate <=> 4-Hydroxy-2-oxopentanoate (R00750, EC 4.1.3.39). Catalysed by 4-hydroxy 2-oxovalerate aldolase: bphI-2 (MPHO_44020), mhpE (MPHO_21660).
(9) Acetaldehyde <=> Acetyl-CoA. Acetaldehyde + CoA + NAD+ <=> Acetyl-CoA + NADH + H+ (R00228, EC 1.2.1.10). Catalysed by acetaldehyde dehydrogenase: mhpF_2 (MPHO_44010), mhpF_1 (MPHO_21650).

## Further reactions
  2-(1,2-Epoxy-1,2-dihydrophenyl)acetyl-CoA <=> 2-Oxepin-2(3H)-ylideneacetyl-CoA (R09837, EC 5.3.3.18). Catalysed by 2-(1,2-epoxy-1,2-dihydrophenyl)acetyl-CoA isomerase: MPHO_18040.
  3-Oxo-5,6-dehydrosuberyl-CoA => 5-Carboxy-2-pentenoyl-CoA. 3-Oxo-5,6-dehydrosuberyl-CoA + CoA <=> 5-Carboxy-2-pentenoyl-CoA + Acetyl-CoA (R09839, EC 2.3.1.223). Catalysed by 2-(1,2-epoxy-1,2-dihydrophenyl)acetyl-CoA isomerase: MPHO_18040.
  5-Carboxy-2-pentenoyl-CoA => (3S)-3-Hydroxyadipyl-CoA. 5-Carboxy-2-pentenoyl-CoA + H2O <=> (3S)-3-Hydroxyadipyl-CoA (R06942, EC 4.2.1.17). Catalysed by enoyl-CoA hydratase: MPHO_26440, MPHO_21170, MPHO_09290, MPHO_01750.
  (3S)-3-Hydroxyadipyl-CoA => 3-Oxoadipyl-CoA. (3S)-3-Hydroxyadipyl-CoA + NAD+ <=> 3-Oxoadipyl-CoA + NADH + H+ (R06941, EC 1.1.1.157). Catalysed by 3-hydroxybutyryl-CoA dehydrogenase: MPHO_46280.
  3-(3-Hydroxyphenyl)propanoic acid => 3-(2,3-Dihydroxyphenyl)propanoate. 3-(3-Hydroxyphenyl)propanoic acid + Oxygen + NADH + H+ <=> 3-(2,3-Dihydroxyphenyl)propanoate + H2O + NAD+ (R06786, EC 1.14.13.127). Catalysed by 3-(3-hydroxy-phenyl)propionate hydroxylase: mhpA.
  Phenylpropanoate => cis-3-(Carboxy-ethyl)-3,5-cyclo-hexadiene-1,2-diol. Phenylpropanoate + Oxygen + NADH + H+ <=> cis-3-(Carboxy-ethyl)-3,5-cyclo-hexadiene-1,2-diol + NAD+ (R06782, EC 1.14.12.19). Catalysed by 3-phenylpropionate/trans-cinnamate dioxygenase ferredoxin reductase component: MPHO_51230, MPHO_05660.
  Phenylpyruvate <=> L-Phenylalanine. L-Phenylalanine + 2-Oxoglutarate <=> Phenylpyruvate + L-Glutamate (R00694, EC 2.6.1.9). Catalysed by histidinol-phosphate aminotransferase: MPHO_49000, hisC (MPHO_02600), MPHO_18270, pat (MPHO_40140).
  D-Phenylalanine => Phenylpyruvate. D-Phenylalanine + H2O + Quinone <=> Phenylpyruvate + Ammonia + Hydroquinone (R01374, EC 1.4.5.1). Catalysed by D-amino-acid dehydrogenase: MPHO_16440.
  Phenylpyruvate => 2-Hydroxyphenylacetate. Phenylpyruvate + Oxygen <=> 2-Hydroxyphenylacetate + CO2 (R01372, EC 1.13.11.27). Catalysed by 4-hydroxyphenylpyruvate dioxygenase: MPHO_06980.
  Phenylacetaldehyde <=> Phenylacetic acid. Phenylacetaldehyde + NAD+ + H2O <=> Phenylacetic acid + NADH + H+ (R02536, EC 1.2.1.39). Catalysed by phenylacetaldehyde dehydrogenase: MPHO_29220.
  2-Phenylacetamide => Phenylacetic acid. 2-Phenylacetamide + H2O <=> Phenylacetic acid + Ammonia (R02540, EC 3.5.1.4). Catalysed by amidase: MPHO_52560, MPHO_06130, amiC (MPHO_10230), MPHO_19580, amiB2 (MPHO_23830).
  L-Phenylalanine => 2-Phenylacetamide. L-Phenylalanine + Oxygen <=> 2-Phenylacetamide + CO2 (R00698, EC 1.11.1.21). Catalysed by catalase-peroxidase: katG1 (MPHO_06230).
  Phenethylamine <=> Phenylacetaldehyde. Phenethylamine + Oxygen + H2O <=> Phenylacetaldehyde + Ammonia + Hydrogen peroxide (R02613, EC 1.4.3.21, 1.4.3.4). Catalysed by monoamine oxidase: MPHO_01170, MPHO_37520, aofH_1 (MPHO_37670), aofH_2 (MPHO_37680); primary-amine oxidase: MPHO_16020, tynA (MPHO_29200).
  L-Phenylalanine => L-Tyrosine. Tetrahydrobiopterin + L-Phenylalanine + Oxygen <=> Dihydrobiopterin + L-Tyrosine + H2O (R01795, EC 1.14.16.1). Catalysed by phenylalanine-4-hydroxylase: MPHO_06950.
  Phenylethyl alcohol <=> Phenylacetaldehyde. Phenylethyl alcohol + NAD+ <=> Phenylacetaldehyde + NADH + H+ (R02611, EC 1.1.1.90). Catalysed by aryl-alcohol dehydrogenase: MPHO_51120, MPHO_56090, MPHO_40160.
